UDP-N-acetyl-alpha-D-glucosamine biosynthesis in Motilibacter rhizosphaerae

Class: Nucleotide-sugar biosynthesis. Proteins placed by automatic annotation (unreviewed entries).

Sub-pathway: UDP-N-acetyl-alpha-D-glucosamine from N-acetyl-alpha-D-glucosamine 1-phosphate
Step 1 of 1: UDP-N-acetylglucosamine diphosphorylase (EC 2.7.7.23); glucosamine-1-phosphate N-acetyltransferase (EC 2.3.1.157). Genes: glmU (EV189_2848, A0A4Q7NQ56)
  N-acetyl-alpha-D-glucosamine 1-phosphate + UTP + H(+) = UDP-N-acetyl-alpha-D-glucosamine + diphosphate [RHEA:13509]
  alpha-D-glucosamine 1-phosphate + acetyl-CoA = N-acetyl-alpha-D-glucosamine 1-phosphate + CoA + H(+) [RHEA:13725]
